L-isoleucine biosynthesis in Noviherbaspirillum saxi

Class: Amino-acid biosynthesis. Proteins placed by automatic annotation (unreviewed entries).

Sub-pathway: 2-oxobutanoate from L-threonine
Step 1 of 1: threonine ammonia-lyase (EC 4.3.1.19). Genes: ilvA (D3871_03390, A0A3A3FP60)
  L-threonine = 2-oxobutanoate + NH4(+) [RHEA:22108]

Sub-pathway: L-isoleucine from 2-oxobutanoate
Step 1 of 4: acetolactate synthase (EC 2.2.1.6). Genes: D3871_10085 (A0A3A3FRK6), D3871_10090 (A0A3A3G0S1)
  2 pyruvate + H(+) = (2S)-2-acetolactate + CO2 [RHEA:25249]
Step 2 of 4: ketol-acid reductoisomerase (NADP(+)) (EC 1.1.1.86); ketol-acid reductoisomerase [NAD(P)(+)] (EC 1.1.1.383). Genes: ilvC (D3871_10080, A0A3A3FRZ2)
  (2R)-2,3-dihydroxy-3-methylbutanoate + NADP(+) = (2S)-2-acetolactate + NADPH + H(+) [RHEA:22068]
  (2R,3R)-2,3-dihydroxy-3-methylpentanoate + NADP(+) = (S)-2-ethyl-2-hydroxy-3-oxobutanoate + NADPH + H(+) [RHEA:13493]
Step 3 of 4: dihydroxy-acid dehydratase (EC 4.2.1.9). Genes: ilvD (D3871_05205, A0A3A3FTY6)
  (2R,3R)-2,3-dihydroxy-3-methylpentanoate = (S)-3-methyl-2-oxopentanoate + H2O [RHEA:27694]
  (2R)-2,3-dihydroxy-3-methylbutanoate = 3-methyl-2-oxobutanoate + H2O [RHEA:24809]
Step 4 of 4: branched-chain-amino-acid transaminase (EC 2.6.1.42). Genes: ilvE (D3871_04660, A0A3A3FUK9)
  L-isoleucine + 2-oxoglutarate = (S)-3-methyl-2-oxopentanoate + L-glutamate [RHEA:24801]
  L-valine + 2-oxoglutarate = 3-methyl-2-oxobutanoate + L-glutamate [RHEA:24813]
  L-leucine + 2-oxoglutarate = 4-methyl-2-oxopentanoate + L-glutamate [RHEA:18321]
